Anaplerotic Reactions in Cellulomonas iranensis NBRC 101100 JCM 18110
Subsystem of EMBL GEMs Cellulomonas iranensis NBRC 101100 JCM 18110, a genome-scale metabolic model of Cellulomonas iranensis NBRC 101100 JCM 18110. It holds 4 reactions and 4 genes.
The model file names no subsystems; reactions are grouped by the subsystem or pathway that their identifiers have in BiGG, VMH, KEGG or MetaCyc, so a group may be only a fragment of its pathway.

1. Malic enzyme (NADP), EC 1.1.1.40
   L-Malate + NADP+ → CO2 + NADPH + Pyruvate  (cytosol)
   Genes: WP_070320649.1

2. Inorganic diphosphatase, EC 3.6.1.1
   H2O + Diphosphate → H+ + 2 Phosphate  (cytosol)
   Genes: WP_046530049.1 or WP_046530263.1

3. Inorganic triphosphatase, EC 3.6.1.25
   H2O + Inorganic triphosphate → H+ + Phosphate + Diphosphate  (cytosol)
   Genes: WP_046530263.1

4. Phosphoenolpyruvate carboxylase, EC 4.1.1.31
   CO2 + H2O + Phosphoenolpyruvate → H+ + Oxaloacetate + Phosphate  (cytosol)
   Genes: WP_070320477.1

Genes: WP_070320649.1, WP_046530049.1, WP_046530263.1, WP_070320477.1